One carbon pool by folate - Deefgea tanakiae
KEGG pathway dtk00670
Organism: Deefgea tanakiae (Prokaryotes > Bacteria > Betaproteobacteria > Deefgea)
The steps and any description are KEGG's general ones. This genome's genes are matched to them by orthology.
Class: Metabolism > Metabolism of cofactors and vitamins

C1-unit interconversion, prokaryotes (module M00140, partly present):
1) Tetrahydrofolate <=> 5,10-Methylenetetrahydrofolate. 5,10-Methylenetetrahydrofolate + Glycine + H2O <=> Tetrahydrofolate + L-Serine (R00945, EC 2.1.2.1). Catalysed by glycine hydroxymethyltransferase: K4H28_06730.
2) 5,10-Methylenetetrahydrofolate <=> 5,10-Methenyltetrahydrofolate. 5,10-Methylenetetrahydrofolate + NADP+ <=> 5,10-Methenyltetrahydrofolate + NADPH (R01220, EC 1.5.1.5). Catalysed by methylenetetrahydrofolate dehydrogenase (NADP+) / methenyltetrahydrofolate cyclohydrolase: folD (K4H28_12115).
3) 5,10-Methenyltetrahydrofolate <=> 10-Formyltetrahydrofolate. 5,10-Methenyltetrahydrofolate + H2O <=> 10-Formyltetrahydrofolate + H+ (R01655, EC 3.5.4.9). Catalysed by methylenetetrahydrofolate dehydrogenase (NADP+) / methenyltetrahydrofolate cyclohydrolase: folD.
4) 10-Formyltetrahydrofolate <=> Tetrahydrofolate. Reaction R00943. No gene is listed for this step.

Further reactions:
- 5-Methyltetrahydrofolate <=> Tetrahydrofolate. 5-Methyltetrahydrofolate + L-Homocysteine <=> Tetrahydrofolate + L-Methionine (R00946, EC 2.1.1.13). Catalysed by 5-methyltetrahydrofolate--homocysteine methyltransferase: metH (K4H28_15205).
- Tetrahydrofolate <=> 5,10-Methylenetetrahydrofolate. [Protein]-S8-aminomethyldihydrolipoyllysine + Tetrahydrofolate <=> Dihydrolipoylprotein + 5,10-Methylenetetrahydrofolate + Ammonia (R04125, EC 2.1.2.10). Catalysed by glycine cleavage system T protein (aminomethyltransferase): gcvT (K4H28_05775).
- 5,10-Methylenetetrahydrofolate <=> Dihydrofolate. dUMP + 5,10-Methylenetetrahydrofolate <=> Dihydrofolate + dTMP (R02101, EC 2.1.1.45). Catalysed by thymidylate synthase: K4H28_07825.
- Dihydrofolate <=> Tetrahydrofolate. Tetrahydrofolate + NAD+ <=> Dihydrofolate + NADH + H+ (R00936, EC 1.5.1.3). Catalysed by dihydrofolate reductase: K4H28_09880.
- Dihydrofolate <=> Tetrahydrofolate. Tetrahydrofolate + NADP+ <=> Dihydrofolate + NADPH + H+ (R00939, EC 1.5.1.3). Catalysed by dihydrofolate reductase: K4H28_09880.
- 5,10-Methylenetetrahydrofolate => 5-Methyltetrahydrofolate. 5-Methyltetrahydrofolate + NAD+ <=> 5,10-Methylenetetrahydrofolate + NADH + H+ (R07168, EC 1.5.1.54). Catalysed by methylenetetrahydrofolate reductase (NADH): metF (K4H28_10880).
- 5,10-Methenyltetrahydrofolate => Folinic acid. Folinic acid <=> 5,10-Methenyltetrahydrofolate + H2O (R02300, EC 2.1.2.10). Catalysed by glycine cleavage system T protein (aminomethyltransferase): gcvT.
- 5,10-Methenyltetrahydrofolate => Tetrahydrofolate. 5'-Phosphoribosylglycinamide + 5,10-Methenyltetrahydrofolate + H2O <=> 5'-Phosphoribosyl-N-formylglycinamide + Tetrahydrofolate (R04326, EC 2.1.2.2). Catalysed by phosphoribosylglycinamide formyltransferase 1: purN (K4H28_02600).
- 10-Formyltetrahydrofolate => Tetrahydrofolate. 10-Formyltetrahydrofolate + H2O <=> Formate + Tetrahydrofolate (R00944, EC 3.5.1.10). Catalysed by formyltetrahydrofolate deformylase: purU (K4H28_07965).
- 10-Formyltetrahydrofolate => Tetrahydrofolate. L-Methionyl-tRNA + 10-Formyltetrahydrofolate <=> Tetrahydrofolate + N-Formylmethionyl-tRNA (R03940, EC 2.1.2.9). Catalysed by methionyl-tRNA formyltransferase: fmt (K4H28_09685).
- 10-Formyltetrahydrofolate <=> Tetrahydrofolate. 10-Formyltetrahydrofolate + 5'-Phosphoribosylglycinamide <=> Tetrahydrofolate + 5'-Phosphoribosyl-N-formylglycinamide (R04325, EC 2.1.2.2). Catalysed by phosphoribosylglycinamide formyltransferase 1: purN.
- 10-Formyltetrahydrofolate <=> Tetrahydrofolate. 10-Formyltetrahydrofolate + 1-(5'-Phosphoribosyl)-5-amino-4-imidazolecarboxamide <=> Tetrahydrofolate + 1-(5'-Phosphoribosyl)-5-formamido-4-imidazolecarboxamide (R04560, EC 2.1.2.3). Catalysed by phosphoribosylaminoimidazolecarboxamide formyltransferase / IMP cyclohydrolase: purH (K4H28_12680).
- Folate => Tetrahydrofolate. Tetrahydrofolate + 2 NAD+ <=> Folate + 2 NADH + 2 H+ (R00937, EC 1.5.1.3). Catalysed by dihydrofolate reductase: K4H28_09880.
- Folate => Tetrahydrofolate. Tetrahydrofolate + 2 NADP+ <=> Folate + 2 NADPH + 2 H+ (R00940, EC 1.5.1.3). Catalysed by dihydrofolate reductase: K4H28_09880.
- Folate <=> Dihydrofolate. Dihydrofolate + NAD+ <=> Folate + NADH + H+ (R02235, EC 1.5.1.3). Catalysed by dihydrofolate reductase: K4H28_09880.
- Folate <=> Dihydrofolate. Dihydrofolate + NADP+ <=> Folate + NADPH + H+ (R02236, EC 1.5.1.3). Catalysed by dihydrofolate reductase: K4H28_09880.

Modules complete in this genome:
- Tetrahydrofolate biosynthesis, GTP => THF (M00126)
- Glycine cleavage system (M00621)
